(R)-mevalonate degradation in Compostibacillus humi

Class: Metabolic intermediate metabolism. Proteins placed by automatic annotation (unreviewed entries).

Sub-pathway: (S)-3-hydroxy-3-methylglutaryl-CoA from (R)-mevalonate
Step 1 of 1: hydroxymethylglutaryl-CoA reductase (EC 1.1.1.88). Genes: GCM10010978_16410 (A0A8J2ZTD0)
  (R)-mevalonate + 2 NAD(+) + CoA = (3S)-3-hydroxy-3-methylglutaryl-CoA + 2 NADH + 2 H(+) [RHEA:14833]
